Pathway: spirapril pharmacodynamics pathway
Species: Sus scrofa
Database: Rat Genome Database Pathway Ontology annotations
Description: The pathway of spirapril-target interaction and of the biochemical or physiological responses to drug. The drug is an ACE inhibitor used for the treatment of hypertension and also for other cardiovascular and kidney diseases. Genetic variations can cause differences in the response of the organism to the drug.
Identifier: PW:0001827
Parent terms: is a ACE inhibitor pharmacodynamics pathway; is a spirapril drug pathway
Evidence codes: ISO sequence orthology

Genes annotated directly: ISO from SMPDB (4):
AGTR1, AGT, REN, ACE
